Oxidoreductases: acting on the CH-NH2 group of donors (EC 1.4) in the metabolic network seed_Seed158879_1 of Staphylococcus aureus (strain N315)

- L-glutamate:ferredoxin oxidoreductase (transaminating) (rxn12822): 2-oxoglutarate + 2 a reduced ferredoxin [iron-sulfur] cluster + L-glutamine <=> 2 an oxidized ferredoxin [iron-sulfur] cluster + 2 L-glutamate [cytoplasm]. Genes: peg.2333. EC 1.4.7.1
- L-Glutamate:NADP+ oxidoreductase (transaminating) (rxn00085): NADP(+) + 2 L-glutamate <=> 2-oxoglutarate + NADPH + H(+) + L-glutamine [cytoplasm]. Genes: peg.443 and peg.444. EC 1.4.1.13
- glycine:lipoylprotein oxidoreductase (decarboxylating and acceptor-aminomethylating) (rxn06377): glycine + Lipoylprotein => CO2 + S Aminomethyldihydrolipoylprotein [cytoplasm]. Genes: peg.1410 and peg.1411. EC 1.4.4.2
- L-glutamate:NAD+ oxidoreductase (deaminating) (rxn00182): NADH + 2-oxoglutarate + H(+) + NH4(+) <=> NAD(+) + L-glutamate + H2O [cytoplasm]. Genes: peg.841. EC 1.4.1.3, 1.4.1.2
- L-Alanine:NAD+ oxidoreductase (deaminating) (rxn00278): L-alanine + NAD(+) + H2O <=> NADH + H(+) + pyruvate + NH4(+) [cytoplasm]. Genes: peg.1315 or peg.1581. EC 1.4.1.1
- L-aspartate:NADP+ oxidoreductase (deaminating) (rxn05117): L-aspartate + NADP(+) => Iminoaspartate + NADPH + H(+) [cytoplasm]. EC 1.4.1.21
